Organism: Pleomorphomonas SM30, genome GCA_003966995.1 (Alphaproteobacteria); 1 of 7 orthologous groups of one pathway present.

- DotG, Type IVB secretion/DNA transfer system protein DotG/IcmE, contains pentapeptide repeats (COG1357): OHA_1_01049 (BBE71474.1, 264 aa)
Not found in this genome: DotC (COG6034), DotD (COG6035), DotE (COG6036), DotF (COG6037), DotH (COG6038), DotN (COG6039)

Pathway or system: Type IVB secretion/DNA transfer system.
